Riboflavin biosynthesis in Candidatus Kinetoplastidibacterium kentomonadis

Class: Cofactor biosynthesis. Proteins placed by automatic annotation (unreviewed entries).

Sub-pathway: 2-hydroxy-3-oxobutyl phosphate from D-ribulose 5-phosphate
Step 1 of 1: 3,4-dihydroxy-2-butanone-4-phosphate synthase (EC 4.1.99.12). Genes: ribB (CKSOR_00259, A0A3Q8ERG4)
  D-ribulose 5-phosphate = (2S)-2-hydroxy-3-oxobutyl phosphate + formate + H(+) [RHEA:18457]

Sub-pathway: 5-amino-6-(D-ribitylamino)uracil from GTP
Step 2 of 4: diaminohydroxyphosphoribosylaminopyrimidine deaminase (EC 3.5.4.26); 5-amino-6-(5-phosphoribosylamino)uracil reductase (EC 1.1.1.193). Genes: ribD (CKSOR_00583, A0A3Q8F3Y0)
  2,5-diamino-6-hydroxy-4-(5-phosphoribosylamino)-pyrimidine + H2O + H(+) = 5-amino-6-(5-phospho-D-ribosylamino)uracil + NH4(+) [RHEA:21868]
  5-amino-6-(5-phospho-D-ribitylamino)uracil + NADP(+) = 5-amino-6-(5-phospho-D-ribosylamino)uracil + NADPH + H(+) [RHEA:17845]

Sub-pathway: riboflavin from 2-hydroxy-3-oxobutyl phosphate and 5-amino-6-(D-ribitylamino)uracil
Step 1 of 2: 6,7-dimethyl-8-ribityllumazine synthase (EC 2.5.1.78). Genes: ribH (CKSOR_00260, A0A3Q8EU35)
  (2S)-2-hydroxy-3-oxobutyl phosphate + 5-amino-6-(D-ribitylamino)uracil = 6,7-dimethyl-8-(1-D-ribityl)lumazine + phosphate + 2 H2O + H(+) [RHEA:26152]
